5-phospho-alpha-D-ribose 1-diphosphate biosynthesis in Streptosporangium roseum DSM 43021

Class: Metabolic intermediate biosynthesis. Proteins placed by automatic annotation (unreviewed entries).

Sub-pathway: 5-phospho-alpha-D-ribose 1-diphosphate from D-ribose 5-phosphate (route I)
Step 1 of 1: ribose-phosphate diphosphokinase (EC 2.7.6.1). Genes: prs (Sros_8607, D2B415)
  D-ribose 5-phosphate + ATP = 5-phospho-alpha-D-ribose 1-diphosphate + AMP + H(+) [RHEA:15609]
